Menaquinone biosynthesis in Adlercreutzia mucosicola

Class: Quinol/quinone metabolism. Proteins placed by automatic annotation (unreviewed entries).

Sub-pathway: menaquinol from 1,4-dihydroxy-2-naphthoate
Step 2 of 2: demethylmenaquinone methyltransferase (EC 2.1.1.163). Genes: menG (GKZ27_03005, A0A6N8JLH1)
  a 2-demethylmenaquinol + S-adenosyl-L-methionine = a menaquinol + S-adenosyl-L-homocysteine + H(+) [RHEA:42640]

Not placed at a step:
Member: 1,4-dihydroxy-2-naphthoyl-CoA synthase (EC 4.1.3.36). Genes: menB (GKZ27_01580, A0A6N8JMV7)
  2-succinylbenzoyl-CoA + H(+) = 1,4-dihydroxy-2-naphthoyl-CoA + H2O [RHEA:26562]
Other members. Genes: GKZ27_01575 (A0A6N8JJW1), GKZ27_00435 (A0A6N8JM35)
